Organism: Candidatus Ornithobacterium hominis. Proteins placed by automatic annotation (unreviewed entries).

Sub-pathway: dUMP from dCTP (dUTP route)
Step 2 of 2: dUTP diphosphatase (EC 3.6.1.23). Genes: dut (SAMEA104719789_00230, A0A383TVV9)
  dUTP + H2O = dUMP + diphosphate + H(+) [RHEA:10248]

Pathway: dUMP biosynthesis (pyrimidine metabolism) in Candidatus Ornithobacterium hominis.
